One subsystem of EMBL GEMs Nitratireductor indicus C115, a genome-scale metabolic model of Nitratireductor indicus C115: 7 reactions and 6 genes.
The model file names no subsystems; reactions are grouped by the subsystem or pathway that their identifiers have in BiGG, VMH, KEGG or MetaCyc, so a group may be only a fragment of its pathway.

reaction | equation | compartment | EC | gene rule | PMID
3  nucleotidase  3  AMP | H2O + 3'-AMP => Adenosine + Phosphate | cytosol | 3.1.3.6 | WP_009756050.1 | -
3  nucleotidase  3  UMP | H2O + 3'-UMP => Phosphate + Uridine | cytosol | 3.1.3.6 | WP_009756050.1 | -
3  nucleotidase  3  cMP | H2O + 3'-cmp => Cytidine + Phosphate | cytosol | 3.1.3.6 | WP_009756050.1 | -
3  nucleotidase  guanosine 3  phosphate | H2O + 3'-GMP => Guanosine + Phosphate | cytosol | 3.1.3.6 | WP_009756050.1 | -
Phosphoribosylformylglycinamidine synthase | ATP + N2-Formyl-N1-(5-phospho-D-ribosyl)glycinamide + L-Glutamine + H2O => ADP + 2-(Formamido)-N1-(5-phospho-D-ribosyl)acetamidine + L-Glutamate + 2 H+ + Phosphate | cytosol | 6.3.5.3 | WP_009451799.1 and WP_009451804.1 and WP_009451805.1 | -
Phosphoribosylaminoimidazole synthetase | ATP + 2-(Formamido)-N1-(5-phospho-D-ribosyl)acetamidine => ADP + 5-amino-1-(5-phospho-D-ribosyl)imidazole + H+ + Phosphate | cytosol | 6.3.3.1 | WP_009450216.1 | -
Uricase | 2 H2O + O2 + Urate => Allantoin + CO2 + Hydrogen peroxide | cytosol | 1.7.3.3 | WP_009756486.1 | -

Genes: WP_009756050.1, WP_009450216.1, WP_009451799.1, WP_009451804.1, WP_009451805.1, WP_009756486.1

Subsystem: Nucleotides and nucleic acids